A KEGG organism pathway
Organism: Magnetovirga frankeli (Prokaryotes > Bacteria > other Gammaproteobacteria > Magnetovirga)
The steps and any description are KEGG's general ones. This genome's genes are matched to them by orthology.
Only part of this genome's gene assignments is listed here.

## Reactions
  Cyclohexane-1-carboxylate => trans-4-Hydroxycyclohexanecarboxylate. Cyclohexane-1-carboxylate + 2 Reduced ferredoxin + Oxygen + 2 H+ <=> trans-4-Hydroxycyclohexanecarboxylate + 2 Oxidized ferredoxin + H2O (R13327, EC 1.14.15.40). Catalysed by ferredoxin, 2Fe-2S: fdx (D5125_05190).

The pathway described above: Benzoate degradation - Magnetovirga frankeli
KEGG pathway mfra00362
Class: Metabolism > Xenobiotics biodegradation and metabolism
